Organism: Gallus gallus

Receptors in cell-cell communication lists:
- NCAM1 (Neural cell adhesion molecule 1): listed by ConnectomeDB2025; inferred from the human pair; PMID 12139915
- NFASC (Neurofascin): listed by ConnectomeDB2025; inferred from the human pair; PMID 27017186, 31501903
- NOTCH1: listed by ConnectomeDB2025; inferred from the human pair; PMID 14567914
- NOTCH2: listed by ConnectomeDB2025; inferred from the human pair; PMID 14567914
- PTPRB: listed by ConnectomeDB2025; inferred from the human pair; PMID 9049255
- PTPRZ1: listed by ConnectomeDB2025; inferred from the human pair; PMID 10103110, 20133774, 21969550

Ligand: CNTN1
Protein name: Contactin-1